Human papillomavirus infection - Loxodonta africana (African savanna elephant)
KEGG pathway lav05165
Organism: Loxodonta africana (African savanna elephant) (Eukaryotes > Animals > Mammals > Proboscidea)
The steps and any description are KEGG's general ones. This genome's genes are matched to them by orthology.
Class: Human Diseases > Infectious disease: viral

Human papillomavirus (HPV) is a non-enveloped, double-stranded DNA virus. HPV infect mucoal and cutaneous epithelium resulting in several types of pathologies, most notably, cervical cancer. All types of HPV share a common genomic structure and encode eight proteins: E1, E2, E4, E5, E6, and E7 (early) and L1 and L2 (late). It has been demonstrated that E1 and E2 are involved in viral transcription and replication. The functions of the E4 protein is not yet fully understood. E5, E6, and E7 act as oncoproteins. E5 inhibits the V-ATPase, prolonging EGFR signaling and thereby promoting cell proliferation. The expression of E6 and E7 not only inhibits the tumor suppressors p53 and Rb, but also alters additional signalling pathways. Among these pathways, PI3K/Akt signalling cascade plays a very important role in HPV-induced carcinogenesis. The L1 and L2 proteins form icosahedral capsids for progeny virion generation.

Interactions and regulation (reference wiring, genes placed by orthology)
  WNT2B group (WNT2B, WNT2, WNT3, WNT3A, WNT4, WNT5B, WNT5A, WNT6, WNT7A, WNT7B, WNT8B, WNT8A, WNT9B, WNT9A, WNT10A, WNT10B, WNT11, WNT16) activates FZD1 group (FZD1, FZD7, FZD2, FZD3, FZD4, FZD5, FZD8, FZD6, FZD10).
  FZD1 group activates DVL3/DVL2/DVL1.
  DVL3/DVL2/DVL1 inhibits GSK3B.
  The complex of GSK3B + AXIN1/AXIN2 + APC inhibits CTNNB1.
  The complex of PARD6A/PARD6B/PARD6G + PRKCI/PRKCZ + CDC42 + PARD3 binds the complex of MAGI1 + PTEN.
  UBE3A inhibits the complex of CRB3 + PATJ + PALS1, the complex of MAGI1 + PTEN and the complex of SCRIB + DLG1 group (DLG1, DLG2, DLG3, 100671595 [DLG2]) + LLGL1/LLGL2.
  TLR3 activates TICAM1.
  TICAM1 activates TRAF3.
  TRAF3 activates the complex of IKBKE + TBK1.
  The complex of IKBKE + TBK1 activates IRF3.
  IRF3 induces expression of IFNB1.
  UBE3A activates CTNNB1.
  CTNNB1 binds TERT.
  TERT binds TCF7/TCF7L2.
  EP300/CREBBP activates TP53.
  TADA3 activates TP53.
  VWF group (VWF, THBS1, THBS4, THBS3, THBS2, COMP, FN1, COL1A2, COL1A1, COL2A1, COL4A3, COL4A4, COL4A1, COL4A5, COL4A6, COL4A2, COL6A3, COL6A1, COL6A2, COL6A5, COL6A6, COL9A1, COL9A3, COL9A2, LAMA1, LAMA2, LAMA3, LAMA5, LAMA4, LAMB1, LAMB2, LAMB3, LAMB4, LAMC1, LAMC2, LAMC3, CHAD, RELN, SPP1, VTN, TNC, TNN, TNR, TNXB, IBSP, 100664786 [COL6A], 111749628 [LAMA3_5]) activates the complex of ITGA1 group (ITGA1, ITGA2, ITGA2B, ITGA3, ITGA4, ITGA5, ITGA6, ITGA7, ITGA8, ITGA9, ITGA10, ITGA11, ITGAV) + ITGB1 group (ITGB1, ITGB3, ITGB4, ITGB5, ITGB6, ITGB7, ITGB8) + PTK2.
  TNF activates TNFRSF1A.
  FASLG activates FAS.
  FAS activates FADD.
  FADD activates CASP8/100663575 [CASP8].
  CASP8/100663575 [CASP8] activates CASP3.
  TRADD activates FADD.
  PTK2 activates PXN.
  PTEN inhibits Phosphatidylinositol-3,4,5-trisphosphate.
  Phosphatidylinositol-3,4,5-trisphosphate activates AKT2/AKT3/AKT1.
  AKT2/AKT3/AKT1 inhibits the complex of TSC1 + TSC2 and FOXO1.
  AKT2/AKT3/AKT1 inhibits BAD and GSK3B by phosphorylation.
  AKT2/AKT3/AKT1 activates IKBKG/CHUK/IKBKB and MDM2 by phosphorylation.
  AKT2/AKT3/AKT1 indirectly activates VEGFA.
  The complex of TSC1 + TSC2 inhibits RHEB.
  RHEB activates MTOR.
  MTOR activates RPS6KB1/RPS6KB2 by phosphorylation.
  MTOR inhibits EIF4EBP1 by phosphorylation.
  IKBKG/CHUK/IKBKB indirectly activates NFKB1/RELA.
  GSK3B inhibits CCND1 by phosphorylation.
  FOXO1 induces expression of CDKN1B and CDKN1A.
  CDKN1A inhibits the complex of CDK2 + CCNE2/CCNE1.
  The complex of CDK2 + CCNE2/CCNE1 activates RB1/RBL1/RBL2.
  RB1/RBL1/RBL2 dissociates from E2F1.
  E2F1 induces expression of CCNA1/CCNA2 and CCNE2/CCNE1.
  CDKN1B inhibits the complex of CDK4/CDK6 + CCND1/CCND2/CCND3 and the complex of CDK2 + CCNE2/CCNE1.
  The complex of CDK4/CDK6 + CCND1/CCND2/CCND3 activates RB1/RBL1/RBL2.
  MDM2 inhibits TP53.
  UBE3A inhibits the complex of TSC1 + TSC2 by phosphorylation.
  PPP2CA group (PPP2CA, PPP2CB, PPP2R1A, PPP2R1B, PPP2R2D, PPP2R2A, PPP2R2B, PPP2R3A, PPP2R3C, PPP2R5D, PPP2R5E, PPP2R5C, PPP2R5B, PPP2R5A, 100663566 [PPP2R3]) inhibits AKT2/AKT3/AKT1.
  UBE3A inhibits TP53.
  TP53 induces expression of CDKN1B and CDKN1A.
  PSMC1 activates RB1/RBL1/RBL2.
  PDGFRB activates PIK3CA group (PIK3CA, PIK3CB, PIK3CD, PIK3R1, PIK3R2, PIK3R3) and GRB2.
  PIK3CA group activates Phosphatidylinositol-3,4,5-trisphosphate.
  GRB2 activates SOS1/SOS2.
  SOS1/SOS2 activates KRAS/NRAS.
  KRAS/NRAS activates RAF1.
  RAF1 activates MAP2K1/MAP2K2 by phosphorylation.
  MAP2K1/MAP2K2 activates MAPK3/MAPK1 by phosphorylation.
  EGF activates EGFR.
  EGFR activates GRB2.
  EGFR induces expression of PTGS2.
  EGFR indirectly activates PIK3CA group.
  PTGS2 activates Prostaglandin E2.
  ATP6V1A group (ATP6V1A, ATP6V1B2, ATP6V1B1, ATP6V1C1, ATP6V1C2, ATP6V1D, ATP6V1E1, ATP6V1E2, ATP6V1F, ATP6V1G3, ATP6V1G1, ATP6V1G2, ATP6V1H, ATP6V0A1, ATP6V0A2, ATP6V0A4, TCIRG1, ATP6V0D2, ATP6V0D1, ATP6V0E1, ATP6V0E2, ATP6V0C, ATP6V0B, ATP6AP1) inhibits EGFR.
  UBE3A inhibits NFX1.
  NFX1 represses expression of TERT.
  The complex of HDAC2/HDAC1 + CHD4 inhibits IRF1.
  IRF1 induces expression of IFNB1.
  Prostaglandin E2 activates PTGER4.
  PTGER4 activates 100655206 [GNAS]/100669226 [GNAS].
  100655206 [GNAS]/100669226 [GNAS] indirectly activates 3',5'-Cyclic AMP.
  3',5'-Cyclic AMP activates PRKACB/PRKACA.
  PRKACB/PRKACA activates CREB1 group (CREB1, CREB3L1, CREB3L4, CREB3L2, CREB3L3, CREB3, CREB5).
  PRKACB/PRKACA inhibits BAX by phosphorylation.
  CREB1 group induces expression of PTGER4.
  IFNB1 group (IFNB1, 100665583 [IFNA], 100659984 [IFNA], 100660270 [IFNA], 100661986 [IFNA], 100662831 [IFNA], 100663685 [IFNA], 100660554 [IFNA], 100661135 [IFNA]) activates the complex of IFNAR1 + IFNAR2.
  The complex of IFNAR1 + IFNAR2 activates STAT2.
  The complex of IFNAR1 + IFNAR2 binds JAK1 and TYK2.
  STAT2 binds STAT1.
  STAT1 binds STAT2.
  IRF9 binds the complex of STAT1 + STAT2.
  The complex of STAT1 + STAT2 induces expression of EIF2AK2, OASL/100668859 [OASL], MX2/100654447 [MX]/100654159 [MX] and ISG15.
  JAG1 activates NOTCH1 group (NOTCH1, NOTCH2, NOTCH3, NOTCH4).
  MFNG/LFNG inhibits NOTCH1 group.
  The complex of NFX1 + PSEN1 indirectly induces expression of NOTCH1 group.
  The complex of NOTCH1 group + RBPJ/RBPJL + MAML3/MAML1/MAML2 induces expression of HES1 group (HES1, HES2, HES7, HES3, HES5) and HEY2/HEY1/HEYL.

Genes
  WNT2B (100653551): protein Wnt-2b [K00182]
  WNT2 (100657046): protein Wnt-2 [K00182]
  WNT3 (100663058): proto-oncogene Wnt-3 [K00312]
  WNT3A (100662337): protein Wnt-3a [K00312]
  WNT4 (100664388): LOW QUALITY PROTEIN: protein Wnt-4 [K00408]
  WNT5B (100664544): protein Wnt-5b isoform X2 [K00444]
  WNT5A (100658849): protein Wnt-5a isoform X1 [K00444]
  WNT6 (100675069): protein Wnt-6 [K00445]
  WNT7A (100675463): protein Wnt-7a [K00572]
  WNT7B (100660629): protein Wnt-7b [K00572]
  WNT8B (100665788): protein Wnt-8b [K00714]
  WNT8A (100668409): protein Wnt-8a [K00714]
  WNT9B (100658979): protein Wnt-9b [K01064]
  WNT9A (100662057): protein Wnt-9a [K01064]
  WNT10A (100674782): protein Wnt-10a [K01357]
  WNT10B (100655805): protein Wnt-10b [K01357]
  WNT11 (100656630): protein Wnt-11 [K01384]
  WNT16 (100659037): protein Wnt-16 [K01558]
  FZD1 (100657335): frizzled-1 [K02432]
  FZD7 (100658936): frizzled-7 [K02432]
  FZD2 (100654997): frizzled-2 [K02235]
  FZD3 (100666465): frizzled-3 [K02329]
  FZD4 (100675317): frizzled-4 [K02354]
  FZD5 (100674586): frizzled-5 [K02375]
  FZD8 (100666499): LOW QUALITY PROTEIN: frizzled-8 [K02375]
  FZD6 (100677440): frizzled-6 [K02376]
  FZD10 (100660631): frizzled-10 [K02842]
  DVL3 (100673586): segment polarity protein dishevelled homolog DVL-3 isoform X1 [K02353]
  DVL2 (100657749): segment polarity protein dishevelled homolog DVL-2 isoform X1 [K02353]
  DVL1 (100657649): segment polarity protein dishevelled homolog DVL-1 isoform X1 [K02353]
  GSK3B (100675105): glycogen synthase kinase-3 beta isoform X2 [K03083; EC 2.7.11.26]
  AXIN1 (100655765): axin-1 [K02157]
  AXIN2 (100663921): axin-2 [K04385]
  APC (100659017): adenomatous polyposis coli protein isoform X2 [K02085]
  CTNNB1 (100670988): LOW QUALITY PROTEIN: catenin beta-1 [K02105]
  CSNK1A1 (100669057): casein kinase I isoform X3 [K08957; EC 2.7.11.1]
  TERT (100676312): telomerase reverse transcriptase [K11126; EC 2.7.7.49]
  TCF7 (100663559): transcription factor 7 isoform X3 [K02620]
  TCF7L2 (100656106): transcription factor 7-like 2 isoform X22 [K04491]
  UBE3A (100663548): ubiquitin-protein ligase E3A isoform X1 [K10587; EC 2.3.2.26]
  TLR3 (100672439): toll-like receptor 3 [K05401]
  TICAM1 (100654083): TIR domain-containing adapter molecule 1 [K05842]
  TRAF3 (100668716): TNF receptor-associated factor 3 [K03174]
  IKBKE (100663886): inhibitor of nuclear factor kappa-B kinase subunit epsilon isoform X3 [K07211; EC 2.7.11.10]
  TBK1 (100661026): serine/threonine-protein kinase TBK1 [K05410; EC 2.7.11.10]
  IRF3 (100667571): interferon regulatory factor 3 [K05411]
  IFNB1 (100666438): interferon beta [K05415]
  EP300 (100661096): LOW QUALITY PROTEIN: histone acetyltransferase p300 [K04498; EC 2.3.1.48]
  CREBBP (100663731): LOW QUALITY PROTEIN: CREB-binding protein [K04498; EC 2.3.1.48]
  TADA3 (100661535): transcriptional adapter 3 isoform X1 [K11315]
  TP53 (100663725): cellular tumor antigen p53 isoform X1 [K04451]
  MAGI1 (100676034): membrane-associated guanylate kinase, WW and PDZ domain-containing protein 1 [K05631]
  PTEN (100660561): phosphatidylinositol 3,4,5-trisphosphate 3-phosphatase and dual-specificity protein phosphatase PTEN isoform X1 [K01110; EC 3.1.3.16, 3.1.3.48, 3.1.3.67]
  PARD3 (100662336): partitioning defective 3 homolog isoform X11 [K04237]
  PARD6A (100654053): partitioning defective 6 homolog alpha isoform X1 [K06093]
  PARD6B (100661665): partitioning defective 6 homolog beta [K06093]
  PARD6G (100653628): partitioning defective 6 homolog gamma [K06093]
  PRKCI (100662222): protein kinase C iota type isoform X1 [K06069; EC 2.7.11.13]
  PRKCZ (100673102): protein kinase C zeta type isoform X1 [K18952; EC 2.7.11.13]
  CDC42 (100664103): cell division control protein 42 homolog [K04393]
  SCRIB (100673917): LOW QUALITY PROTEIN: protein scribble homolog [K16175]
  DLG1 (100662117): disks large homolog 1 isoform X1 [K12076]
  DLG2 (111752965): disks large homolog 2 [K12075]
  100671595: LOW QUALITY PROTEIN: disks large homolog 2 [K12075]
  DLG3 (100668545): disks large homolog 3 [K21098]
  LLGL1 (100654735): lethal(2) giant larvae protein homolog 1 isoform X2 [K06094]
  LLGL2 (100672463): LOW QUALITY PROTEIN: lethal(2) giant larvae protein homolog 2 [K06094]
  CRB3 (100660633): protein crumbs homolog 3 [K06090]
  PATJ (100657538): inaD-like protein isoform X1 [K06092]
  PALS1 (100657914): MAGUK p55 subfamily member 5 isoform X1 [K06091]
  VWF (100671560): von Willebrand factor [K03900]
  THBS1 (100667431): thrombospondin-1 [K16857]
  THBS4 (100673862): thrombospondin-4 [K04659]
  THBS3 (100657841): thrombospondin-3 isoform X2 [K04659]
  THBS2 (100677407): thrombospondin-2 [K04659]
  COMP (100667600): cartilage oligomeric matrix protein [K04659]
  FN1 (100667853): fibronectin isoform X8 [K05717]
  COL1A2 (100668620): collagen alpha-2(I) chain [K06236]
  COL1A1 (100671297): LOW QUALITY PROTEIN: collagen alpha-1(I) chain [K06236]
  COL2A1 (100675826): LOW QUALITY PROTEIN: collagen alpha-1(II) chain [K19719]
  COL4A3 (100664111): collagen alpha-3(IV) chain [K06237]
  COL4A4 (100664398): collagen alpha-4(IV) chain [K06237]
  COL4A1 (100677472): collagen alpha-1(IV) chain [K06237]
  COL4A5 (100667607): collagen alpha-5(IV) chain [K06237]
  COL4A6 (100667893): collagen alpha-6(IV) chain [K06237]
  COL4A2 (100677754): LOW QUALITY PROTEIN: collagen alpha-2(IV) chain [K06237]
  COL6A3 (100655197): collagen alpha-3(VI) chain isoform X1 [K06238]
  COL6A1 (100663273): collagen alpha-1(VI) chain [K06238]
  COL6A2 (100662988): collagen alpha-2(VI) chain [K06238]
  COL6A5 (100665075): LOW QUALITY PROTEIN: collagen alpha-5(VI) chain [K06238]
  COL6A6 (100665360): collagen alpha-6(VI) chain [K06238]
  100664786: LOW QUALITY PROTEIN: collagen alpha-4(VI) chain-like [K06238]
  COL9A1 (100668022): collagen alpha-1(IX) chain isoform X1 [K08131]
  COL9A3 (100675250): LOW QUALITY PROTEIN: collagen alpha-3(IX) chain [K08131]
  COL9A2 (100671962): collagen alpha-2(IX) chain [K08131]
  LAMA1 (100672596): laminin subunit alpha-1 [K05637]
  LAMA2 (100677404): laminin subunit alpha-2 [K05637]
  LAMA3 (104845537): laminin subunit alpha-3 [K06240]
  LAMA5 (100676944): LOW QUALITY PROTEIN: laminin subunit alpha-5 [K06240]
  111749628: laminin subunit alpha-3-like [K06240]
  LAMA4 (100662531): LOW QUALITY PROTEIN: laminin subunit alpha-4 [K06241]
  LAMB1 (100675837): laminin subunit beta-1 isoform X1 [K05636]
  LAMB2 (100655070): laminin subunit beta-2 [K06243]
  LAMB3 (100666736): LOW QUALITY PROTEIN: laminin subunit beta-3 [K06244]
  LAMB4 (100658659): LOW QUALITY PROTEIN: laminin subunit beta-4 [K06245]
  LAMC1 (100671561): laminin subunit gamma-1 [K05635]
  LAMC2 (100661346): laminin subunit gamma-2 [K06246]
  LAMC3 (100670126): LOW QUALITY PROTEIN: laminin subunit gamma-3 [K06247]
  CHAD (100669678): chondroadherin [K06248]
  RELN (100655250): LOW QUALITY PROTEIN: reelin [K06249; EC 3.4.21.-]
  SPP1 (100670250): osteopontin [K06250]
  VTN (100653772): LOW QUALITY PROTEIN: vitronectin [K06251]
  TNC (100655345): tenascin isoform X1 [K06252]
  TNN (100667593): tenascin-N [K06252]
  TNR (100656584): tenascin-R isoform X1 [K06252]
  TNXB (100657780): LOW QUALITY PROTEIN: tenascin-X [K06252]
  IBSP (100675022): bone sialoprotein 2 [K06253]
  ITGA1 (100674420): integrin alpha-1 [K06480]
  ITGA2 (100674705): integrin alpha-2 [K06481]
  ITGA2B (100654429): LOW QUALITY PROTEIN: integrin alpha-IIb [K06476]
  ITGA3 (100671578): LOW QUALITY PROTEIN: integrin alpha-3 [K06482]
  ITGA4 (100674409): integrin alpha-4 [K06483]
  ITGA5 (100676951): integrin alpha-5 [K06484]
  ITGA6 (100661035): integrin alpha-6 isoform X1 [K06485]
  ITGA7 (100665471): LOW QUALITY PROTEIN: integrin alpha-7 [K06583]
  ITGA8 (100674808): integrin alpha-8 [K06584]
  ITGA9 (100660884): LOW QUALITY PROTEIN: integrin alpha-9 [K06585]
  ITGA10 (100667832): LOW QUALITY PROTEIN: integrin alpha-10 [K06586]
  ITGA11 (100670461): integrin alpha-11 isoform X1 [K06587]
  ITGAV (100671252): integrin alpha-V isoform X1 [K06487]
  ITGB1 (100664978): integrin beta-1 isoform X1 [K05719]
  ITGB3 (100660405): integrin beta-3 isoform X1 [K06493]
  ITGB4 (100671877): LOW QUALITY PROTEIN: integrin beta-4 [K06525]
  ITGB5 (100676335): integrin beta-5 [K06588]
  ITGB6 (100664907): integrin beta-6 isoform X1 [K06589]
  ITGB7 (100661118): integrin beta-7 isoform X1 [K06590]
  ITGB8 (100661984): integrin beta-8 isoform X1 [K06591]
  PTK2 (100668436): LOW QUALITY PROTEIN: focal adhesion kinase 1 [K05725; EC 2.7.10.2]
  PXN (100671127): paxillin isoform X5 [K05760]
  TNF (100677125): tumor necrosis factor isoform X2 [K03156]
  TNFRSF1A (100672143): LOW QUALITY PROTEIN: tumor necrosis factor receptor superfamily member 1A [K03158]
  TRADD (100657751): tumor necrosis factor receptor type 1-associated DEATH domain protein isoform X4 [K03171]
  FASLG (100662586): tumor necrosis factor ligand superfamily member 6 [K04389]
  FAS (100657715): tumor necrosis factor receptor superfamily member 6 isoform X1 [K04390]
  FADD (100662633): FAS-associated death domain protein [K02373]
  100663575: caspase 8 [K04398; EC 3.4.22.61]
  CASP8 (100660542): caspase-8 isoform X1 [K04398; EC 3.4.22.61]
  CASP3 (100672256): caspase-3 isoform X2 [K02187; EC 3.4.22.56]
  NHERF1 (100657092): Na(+)/H(+) exchange regulatory cofactor NHE-RF1 isoform X1 [K13365]
  PPP2CA (100664132): serine/threonine-protein phosphatase 2A catalytic subunit alpha isoform [K04382; EC 3.1.3.16]
  PPP2CB (100676230): serine/threonine-protein phosphatase 2A catalytic subunit beta isoform [K04382; EC 3.1.3.16]
  PPP2R1A (100654486): serine/threonine-protein phosphatase 2A 65 kDa regulatory subunit A alpha isoform [K03456]
  PPP2R1B (100663532): serine/threonine-protein phosphatase 2A 65 kDa regulatory subunit A beta isoform isoform X1 [K03456]
  PPP2R2D (100666680): serine/threonine-protein phosphatase 2A 55 kDa regulatory subunit B delta isoform isoform X2 [K04354]
  PPP2R2A (100668825): serine/threonine-protein phosphatase 2A 55 kDa regulatory subunit B alpha isoform isoform X2 [K04354]
  PPP2R2B (100666413): LOW QUALITY PROTEIN: serine/threonine-protein phosphatase 2A 55 kDa regulatory subunit B beta isoform [K04354]
  PPP2R3A (100668487): LOW QUALITY PROTEIN: serine/threonine-protein phosphatase 2A regulatory subunit B'' subunit alpha [K11583]
  100663566: serine/threonine-protein phosphatase 2A regulatory subunit B'' subunit beta [K11583]
  PPP2R3C (100670795): serine/threonine-protein phosphatase 2A regulatory subunit B'' subunit gamma isoform X1 [K11583]
  PPP2R5D (100659955): serine/threonine-protein phosphatase 2A 56 kDa regulatory subunit delta isoform [K11584]
  PPP2R5E (100675562): serine/threonine-protein phosphatase 2A 56 kDa regulatory subunit epsilon isoform isoform X1 [K11584]
  PPP2R5C (100676500): LOW QUALITY PROTEIN: serine/threonine-protein phosphatase 2A 56 kDa regulatory subunit gamma isoform [K11584]
  PPP2R5B (100660424): serine/threonine-protein phosphatase 2A 56 kDa regulatory subunit beta isoform [K11584]
  PPP2R5A (100659875): serine/threonine-protein phosphatase 2A 56 kDa regulatory subunit alpha isoform [K11584]
  TSC1 (100667008): hamartin isoform X1 [K07206]
  TSC2 (100670924): tuberin isoform X4 [K07207]
  RHEB (100671462): GTP-binding protein Rheb isoform X1 [K07208]
  MTOR (100660112): LOW QUALITY PROTEIN: serine/threonine-protein kinase mTOR [K07203; EC 2.7.11.1]
  EIF4EBP1 (100665518): eukaryotic translation initiation factor 4E-binding protein 1 [K07205]
  RPS6KB1 (100653946): ribosomal protein S6 kinase beta-1 isoform X1 [K04688; EC 2.7.11.1]
  RPS6KB2 (100671034): ribosomal protein S6 kinase beta-2 isoform X1 [K04688; EC 2.7.11.1]
  BAK1 (100669799): bcl-2 homologous antagonist/killer [K14021]
  BAD (100668387): bcl2-associated agonist of cell death [K02158]
  PDGFRB (100671240): platelet-derived growth factor receptor beta isoform X1 [K05089; EC 2.7.10.1]
  PIK3CA (100657948): phosphatidylinositol 4,5-bisphosphate 3-kinase catalytic subunit alpha isoform [K00922; EC 2.7.1.153]
  PIK3CB (100658340): phosphatidylinositol 4,5-bisphosphate 3-kinase catalytic subunit beta isoform isoform X1 [K00922; EC 2.7.1.153]
  PIK3CD (100666266): phosphatidylinositol 4,5-bisphosphate 3-kinase catalytic subunit delta isoform [K00922; EC 2.7.1.153]
  PIK3R1 (100653731): phosphatidylinositol 3-kinase regulatory subunit alpha isoform X1 [K02649]
  PIK3R2 (100665045): phosphatidylinositol 3-kinase regulatory subunit beta [K02649]
  PIK3R3 (100675496): phosphatidylinositol 3-kinase regulatory subunit gamma [K02649]
  AKT2 (100663184): RAC-beta serine/threonine-protein kinase isoform X1 [K04456; EC 2.7.11.1]
  AKT3 (100657536): RAC-gamma serine/threonine-protein kinase isoform X2 [K04456; EC 2.7.11.1]
  AKT1 (100660187): RAC-alpha serine/threonine-protein kinase [K04456; EC 2.7.11.1]
  FOXO1 (100655740): forkhead box protein O1 [K07201]
  CDKN1B (100674125): cyclin-dependent kinase inhibitor 1B [K06624]
  CDKN1A (100671706): cyclin-dependent kinase inhibitor 1 [K06625]
  CCND1 (100669703): G1/S-specific cyclin-D1 [K04503]
  CCND2 (100668070): G1/S-specific cyclin-D2 [K10151]
  CCND3 (100668683): G1/S-specific cyclin-D3 isoform X1 [K10152]
  CDK4 (104847103): cyclin-dependent kinase 4 [K02089; EC 2.7.11.22]
  CDK6 (100655429): cyclin-dependent kinase 6 isoform X1 [K02091; EC 2.7.11.22]
  CCNE2 (100668342): G1/S-specific cyclin-E2 isoform X1 [K06626]
  CCNE1 (100659451): G1/S-specific cyclin-E1 isoform X1 [K06626]
  CDK2 (100668134): cyclin-dependent kinase 2 isoform X2 [K02206; EC 2.7.11.22]
  RB1 (100673196): retinoblastoma-associated protein [K06618]
  RBL1 (100673003): retinoblastoma-like protein 1 isoform X1 [K04681]
  RBL2 (100660308): retinoblastoma-like protein 2 [K16332]
  PSMC1 (100659329): 26S proteasome regulatory subunit 4 [K03062]
  E2F1 (100664468): LOW QUALITY PROTEIN: transcription factor E2F1 [K17454]
  CCNA1 (100667107): cyclin-A1 [K06627]
  CCNA2 (100654979): cyclin-A2 [K06627]
  ATM (100663914): serine-protein kinase ATM isoform X1 [K04728; EC 2.7.11.1]
  ATR (100661281): serine/threonine-protein kinase ATR isoform X1 [K06640; EC 2.7.11.1]
  VEGFA (100661392): vascular endothelial growth factor A [K05448]
  CHUK (100664361): inhibitor of nuclear factor kappa-B kinase subunit alpha isoform X1 [K04467; EC 2.7.11.10]
  IKBKB (100657363): inhibitor of nuclear factor kappa-B kinase subunit beta isoform X3 [K07209; EC 2.7.11.10]
  IKBKG (100661492): LOW QUALITY PROTEIN: NF-kappa-B essential modulator [K07210]
  NFKB1 (100662194): nuclear factor NF-kappa-B p105 subunit isoform X1 [K02580]
  RELA (100654730): transcription factor p65 isoform X2 [K04735]
  MDM2 (100669448): E3 ubiquitin-protein ligase Mdm2 isoform X2 [K06643; EC 2.3.2.27]
  NFX1 (100659323): transcriptional repressor NF-X1 isoform X2 [K12236]
  HDAC2 (100673540): LOW QUALITY PROTEIN: histone deacetylase 2 [K06067; EC 3.5.1.98]
  HDAC1 (100666845): histone deacetylase 1 isoform X2 [K06067; EC 3.5.1.98]
  CHD4 (100671941): LOW QUALITY PROTEIN: chromodomain-helicase-DNA-binding protein 4 [K11643; EC 5.6.2.-]
  IRF1 (100663850): interferon regulatory factor 1 [K09444]
  TBPL2 (100665593): TATA box-binding protein-like protein 2 [K03120]
  TBP (100676280): TATA-box-binding protein [K03120]
  TBPL1 (100668871): TATA box-binding protein-like protein 1 [K03120]
  100655144: HLA class I histocompatibility antigen, B-37 alpha chain-like [K06751]
  100656828: HLA class I histocompatibility antigen, B-67 alpha chain-like isoform X1 [K06751]
  100653700: HLA class I histocompatibility antigen, A-11 alpha chain-like [K06751]
  100657492: HLA class I histocompatibility antigen, A-11 alpha chain-like isoform X2 [K06751]
  100667840: HLA class I histocompatibility antigen, B-40 alpha chain-like isoform X1 [K06751]
  100666699: HLA class I histocompatibility antigen, A-3 alpha chain-like isoform X1 [K06751]
  100676481: HLA class I histocompatibility antigen, alpha chain G-like isoform X1 [K06751]
  100676766: HLA class I histocompatibility antigen, A-3 alpha chain-like isoform X1 [K06751]
  100676584: LOW QUALITY PROTEIN: class I histocompatibility antigen, Gogo-B*0101 alpha chain-like [K06751]
  100662084: HLA class I histocompatibility antigen, A-11 alpha chain-like [K06751]
  100661889: HLA class I histocompatibility antigen, B-37 alpha chain-like [K06751]
  100667271: patr class I histocompatibility antigen, A-2 alpha chain-like [K06751]
  100664043: patr class I histocompatibility antigen, A-5 alpha chain-like isoform X1 [K06751]
  100666034: HLA class I histocompatibility antigen, Cw-3 alpha chain-like isoform X1 [K06751]
  100664893: HLA class I histocompatibility antigen, A-3 alpha chain-like [K06751]
  100659386: HLA class I histocompatibility antigen, B-39 alpha chain-like [K06751]
  100669340: H-2 class I histocompatibility antigen, Q10 alpha chain-like isoform X1 [K06751]
  BCAP31 (100655504): B-cell receptor-associated protein 31 [K14009]
  ATP6V1A (100653567): V-type proton ATPase catalytic subunit A isoform X1 [K02145; EC 7.1.2.2]
  ATP6V1B2 (100666832): LOW QUALITY PROTEIN: V-type proton ATPase subunit B, brain isoform [K02147]
  ATP6V1B1 (100666469): V-type proton ATPase subunit B, kidney isoform [K02147]
  ATP6V1C1 (100676877): V-type proton ATPase subunit C 1 [K02148]
  ATP6V1C2 (100665801): LOW QUALITY PROTEIN: V-type proton ATPase subunit C 2 [K02148]
  ATP6V1D (100658198): V-type proton ATPase subunit D [K02149]
  ATP6V1E1 (100662195): V-type proton ATPase subunit E 1 [K02150]
  ATP6V1E2 (100654530): V-type proton ATPase subunit E 2 isoform X1 [K02150]
  ATP6V1F (100667006): V-type proton ATPase subunit F [K02151]
  ATP6V1G3 (100668535): V-type proton ATPase subunit G 3 [K02152]
  ATP6V1G1 (100656481): V-type proton ATPase subunit G 1 [K02152]
  ATP6V1G2 (100653889): V-type proton ATPase subunit G 2 [K02152]
  ATP6V1H (100668341): V-type proton ATPase subunit H isoform X1 [K02144]
  ATP6V0A1 (100670350): V-type proton ATPase 116 kDa subunit a isoform X4 [K02154]
  ATP6V0A2 (100661949): V-type proton ATPase 116 kDa subunit a [K02154]
  ATP6V0A4 (100664975): V-type proton ATPase 116 kDa subunit a [K02154]
  TCIRG1 (100667060): V-type proton ATPase 116 kDa subunit a [K02154]
  ATP6V0D2 (100662095): V-type proton ATPase subunit d 2 [K02146]
  ATP6V0D1 (100677484): V-type proton ATPase subunit d 1 isoform X2 [K02146]
  ATP6V0E1 (100666036): V-type proton ATPase subunit e 1 [K02153]
  ATP6V0E2 (111747829): V-type proton ATPase subunit e 2 isoform X1 [K02153]
  ATP6V0C (100668758): V-type proton ATPase 16 kDa proteolipid subunit [K02155]
  ATP6V0B (100669026): V-type proton ATPase 21 kDa proteolipid subunit [K03661]
  ATP6AP1 (100667446): V-type proton ATPase subunit S1 [K03662]
  EGF (100670137): LOW QUALITY PROTEIN: pro-epidermal growth factor [K04357]
  EGFR (100659125): epidermal growth factor receptor isoform X1 [K04361; EC 2.7.10.1]
  GRB2 (100655474): growth factor receptor-bound protein 2 [K04364]
  SOS1 (100657379): LOW QUALITY PROTEIN: son of sevenless homolog 1 [K03099]
  SOS2 (100656200): son of sevenless homolog 2 isoform X1 [K03099]
  KRAS (100661512): GTPase KRas isoform X2 [K07827]
  NRAS (100659051): GTPase NRas [K07828]
  RAF1 (100655727): RAF proto-oncogene serine/threonine-protein kinase isoform X1 [K04366; EC 2.7.11.1]
  MAP2K1 (100667623): dual specificity mitogen-activated protein kinase kinase 1 [K04368; EC 2.7.12.2]
  MAP2K2 (100657587): dual specificity mitogen-activated protein kinase kinase 2 [K04369; EC 2.7.12.2]
  MAPK3 (100658240): mitogen-activated protein kinase 3 [K04371; EC 2.7.11.24]
  MAPK1 (100665157): mitogen-activated protein kinase 1 [K04371; EC 2.7.11.24]
  PTGS2 (100666359): prostaglandin G/H synthase 2 [K11987; EC 1.14.99.1]
  PTGER4 (100658841): prostaglandin E2 receptor EP4 subtype [K04261]
  100655206: guanine nucleotide-binding protein G(s) subunit alpha isoform X1 [K04632]
  100669226: neuroendocrine secretory protein 55-like [K04632]
  PRKACB (100656966): cAMP-dependent protein kinase catalytic subunit beta isoform X1 [K04345; EC 2.7.11.11]
  PRKACA (100674245): cAMP-dependent protein kinase catalytic subunit alpha [K04345; EC 2.7.11.11]
  BAX (100673560): apoptosis regulator BAX [K02159]
  CREB1 (100675162): cyclic AMP-responsive element-binding protein 1 isoform X1 [K05870]
  CREB3L1 (100653565): cyclic AMP-responsive element-binding protein 3-like protein 1 [K09048]
  CREB3L4 (100673694): cyclic AMP-responsive element-binding protein 3-like protein 4 [K09048]
  CREB3L2 (100666211): cyclic AMP-responsive element-binding protein 3-like protein 2 [K09048]
  CREB3L3 (100670574): cyclic AMP-responsive element-binding protein 3-like protein 3 [K09048]
  CREB3 (100677344): cyclic AMP-responsive element-binding protein 3 isoform X1 [K09048]
  CREB5 (100675079): cyclic AMP-responsive element-binding protein 5 isoform X1 [K09047]
  UBR4 (100674342): E3 ubiquitin-protein ligase UBR4 [K10691; EC 2.3.2.27]
  100672249: tubulin gamma-1 chain-like [K10389]
  100672538: tubulin gamma-2 chain [K10389]
  PKM (100676056): pyruvate kinase PKM isoform X1 [K00873; EC 2.7.1.40]
  100665583: interferon alpha-5-like [K05414]
  100659984: interferon alpha-5-like [K05414]
  100660270: interferon alpha-5-like [K05414]
  100661986: interferon alpha-5-like [K05414]
  100662831: interferon alpha-5-like [K05414]
  100663685: interferon alpha-6-like [K05414]
  100660554: interferon alpha-5-like [K05414]
  100661135: interferon alpha-5-like [K05414]
  IFNAR1 (100667586): interferon alpha/beta receptor 1 [K05130]
  IFNAR2 (100672898): interferon alpha/beta receptor 2 isoform X2 [K05131]
  JAK1 (100655548): tyrosine-protein kinase JAK1 [K11217; EC 2.7.10.2]
  TYK2 (100672245): non-receptor tyrosine-protein kinase TYK2 [K11219; EC 2.7.10.2]
  STAT1 (100668424): signal transducer and activator of transcription 1-alpha/beta [K11220]
  STAT2 (100656374): signal transducer and activator of transcription 2 [K11221]
  IRF9 (100673235): interferon regulatory factor 9 isoform X2 [K04693]
  EIF2AK2 (100665908): interferon-induced, double-stranded RNA-activated protein kinase isoform X2 [K16195; EC 2.7.11.1]
  OASL (100672179): 2'-5'-oligoadenylate synthase-like protein isoform X1 [K14608]
  100668859: 2'-5'-oligoadenylate synthase-like protein 2 [K14608]
  100654447: interferon-induced GTP-binding protein Mx1 [K14754]
  100654159: interferon-induced GTP-binding protein Mx1-like [K14754]
  MX2 (100654728): interferon-induced GTP-binding protein Mx2 [K14754]
  ISG15 (100661639): ubiquitin-like protein ISG15 [K12159]
  JAG1 (100658294): LOW QUALITY PROTEIN: protein jagged-1 [K06052]
  NOTCH1 (100659212): neurogenic locus notch homolog protein 1 [K02599]
  NOTCH2 (100665966): neurogenic locus notch homolog protein 2 isoform X2 [K20994]
  NOTCH3 (100661550): LOW QUALITY PROTEIN: neurogenic locus notch homolog protein 3 [K20995]
  NOTCH4 (100656367): LOW QUALITY PROTEIN: neurogenic locus notch homolog protein 4 [K20996]
  PSEN1 (100669746): LOW QUALITY PROTEIN: presenilin-1 [K04505; EC 3.4.23.-]
  MFNG (100669607): beta-1,3-N-acetylglucosaminyltransferase manic fringe [K05948; EC 2.4.1.222]
  LFNG (100655946): beta-1,3-N-acetylglucosaminyltransferase lunatic fringe [K05948; EC 2.4.1.222]
  MAML3 (100677356): mastermind-like protein 3 isoform X1 [K06061]
  MAML1 (100653892): mastermind-like protein 1 isoform X1 [K06061]
  MAML2 (100657378): mastermind-like protein 2 isoform X1 [K06061]
  RBPJ (100656967): recombining binding protein suppressor of hairless isoform X1 [K06053]
  RBPJL (100660392): recombining binding protein suppressor of hairless-like protein [K06053]
  HES1 (100660397): transcription factor HES-1 [K06054]
  HES2 (100671381): transcription factor HES-2 [K09087]
  HES7 (100666104): transcription factor HES-7 [K09087]
  HES3 (100671667): transcription factor HES-3 [K09088]
  HES5 (100675106): transcription factor HES-5 [K06055]
  HEY2 (100661585): hairy/enhancer-of-split related with YRPW motif protein 2 isoform X1 [K09091]
  HEY1 (100657428): hairy/enhancer-of-split related with YRPW motif protein 1 isoform X2 [K09091]
  HEYL (100660120): LOW QUALITY PROTEIN: hairy/enhancer-of-split related with YRPW motif-like protein [K09091]

Compounds on the reference map, across all species
3',5'-Cyclic AMP; Prostaglandin E2; Phosphatidylinositol-3,4,5-trisphosphate

Related pathways
  NF-kappa B signaling pathway; Cell cycle; p53 signaling pathway; mTOR signaling pathway; PI3K-Akt signaling pathway; Apoptosis; Wnt signaling pathway; Notch signaling pathway; Focal adhesion; Adherens junction; Tight junction; Antigen processing and presentation; Toll-like receptor signaling pathway; JAK-STAT signaling pathway
